L-tryptophan degradation via kynurenine pathway in Luteibacter anthropi

Class: Amino-acid degradation. Proteins placed by automatic annotation (unreviewed entries).

Sub-pathway: L-kynurenine from L-tryptophan
Step 1 of 2: tryptophan 2,3-dioxygenase (EC 1.13.11.11). Genes: kynA (HBF25_19355, A0A7X5UDL2)
  L-tryptophan + O2 = N-formyl-L-kynurenine [RHEA:24536]
